Organism: Chara braunii
Source: MapMan bin assignment (PLAZA 5.0)

Component (1):
CBR_g48393

Component (1):
CBR_g44940

Component (1):
CBR_g39570

Component (1):
CBR_g21827

Component (1):
CBR_g18907

MapMan bin: RNA processing > pre-mRNA splicing > U1/U2/U4/U5-associated Sm accessory ribonucleoprotein complex
Identifier: 16.2.2
Parent bin: RNA processing > pre-mRNA splicing
Child terms with annotated genes: RNA processing > pre-mRNA splicing > U1/U2/U4/U5-associated Sm accessory ribonucleoprotein complex > component Sm-B (1); RNA processing > pre-mRNA splicing > U1/U2/U4/U5-associated Sm accessory ribonucleoprotein complex > component Sm-D2 (1); RNA processing > pre-mRNA splicing > U1/U2/U4/U5-associated Sm accessory ribonucleoprotein complex > component Sm-D3 (1); RNA processing > pre-mRNA splicing > U1/U2/U4/U5-associated Sm accessory ribonucleoprotein complex > component Sm-F (1); RNA processing > pre-mRNA splicing > U1/U2/U4/U5-associated Sm accessory ribonucleoprotein complex > component Sm-G (1)
